Hydrolases: acting on peptide bonds (peptidases) (EC 3.4) in the metabolic network rhea_STRCO of Streptomyces coelicolor (strain ATCC BAA-471 / A3(2) / M145)

- D-Ala-D-Ala dipeptidase: 2 D-alanine <=> D-alanyl-D-alanine + H2O [generic compartment 1]. Genes: SC66T3.07. EC 3.4.13.22
